Lanosterol biosynthesis in Erysiphe pulchra

Class: Terpene metabolism. Proteins placed by automatic annotation (unreviewed entries).

Sub-pathway: lanosterol from farnesyl diphosphate
Step 1 of 3: squalene synthase (EC 2.5.1.21). Genes: EPUL_001490 (A0A2S4PWM3)
  2 (2E,6E)-farnesyl diphosphate + NADPH + H(+) = squalene + 2 diphosphate + NADP(+) [RHEA:32295]
  2 (2E,6E)-farnesyl diphosphate + NADH + H(+) = squalene + 2 diphosphate + NAD(+) [RHEA:32299]
Step 2 of 3: squalene monooxygenase (EC 1.14.14.17). Genes: EPUL_003396 (A0A2S4PUD1)
  squalene + reduced [NADPH--hemoprotein reductase] + O2 = (S)-2,3-epoxysqualene + oxidized [NADPH--hemoprotein reductase] + H2O + H(+) [RHEA:25282]
